Organism: Nonomuraea montanisoli. Proteins placed by automatic annotation (unreviewed entries).

Sub-pathway: L-kynurenine from L-tryptophan
Step 1 of 2: tryptophan 2,3-dioxygenase (EC 1.13.11.11). Genes: kynA (HTZ77_15970, A0A7Y6I7D2)
  L-tryptophan + O2 = N-formyl-L-kynurenine [RHEA:24536]

Pathway: L-tryptophan degradation via kynurenine pathway (amino-acid degradation) in Nonomuraea montanisoli.
